Cytokinins 9-N-glucoside biosynthesis

Organism: Vicia faba var. faba
Source: Plant Reactome R-VFA-1119375; GO: cytokinin biosynthetic process (GO:0009691)

Inferred computationally, by protein orthology, from the curated rice pathway; names of forms and residue numbers follow that pathway's proteins.

Part of: Hormone signaling, transport, and metabolism

Steps (the source gives no order):

Reaction 1: trans-zeatin+UDP-D-glucose->trans-zeatin-9-N-glucoside+UDP
Equation: trans-zeatin + UDP-Glc => trans-zeatin-9-N-glucoside + UDP
Takes place in: cytosol
Where:
  UDP-Glc = UDP-alpha-D-glucose(2-)
  trans-zeatin-9-N-glucoside = 9-(alpha-D-glucosyl)-trans-zeatin

Reaction 2: dihydrozeatin+UDP-D-glucose->dihydrozeatin-9-N-glucoside+UDP
Equation: dihydrozeatin + UDP-Glc => dihydrozeatin-9-N-glucoside + UDP
Takes place in: cytosol
Where:
  dihydrozeatin-9-N-glucoside = 9-(alpha-D-glucosyl)dihydrozeatin

Reaction 3: isopentenyladenine+UDP-D-glucose->isopentenyladenine-9-N-glucoside+UDP
Equation: isopentenyladenine + UDP-Glc => isopentenyladenine-9-N-glucoside + UDP
Takes place in: cytosol
Catalyst: UDP glucosyltransferase, hexosyltransferase activity (EC 2.4.1)
Where:
  isopentenyladenine = N(6)-dimethylallyladenine
  isopentenyladenine-9-N-glucoside = 9-(alpha-D-glucosyl)-N(6)-isopentenyladenine
  UDP glucosyltransferase = any of Homologues of cytokinin-N-glucosyltransferase (LOC_OS07G13800.1), Homologues of UDP-glucoronosyl and UDP-glucosyl transferase domain containing protein (LOC_OS07G13770.1)
  Homologues of cytokinin-N-glucosyltransferase (LOC_OS07G13800.1) = any of Vfaba.Hedin2.R1.2g075120, Vfaba.Hedin2.R1.6g037720
  Homologues of UDP-glucoronosyl and UDP-glucosyl transferase domain containing protein (LOC_OS07G13770.1) = any of Vfaba.Hedin2.R1.2g075120, Vfaba.Hedin2.R1.6g037680, Vfaba.Hedin2.R1.6g037720

Reaction 4: benzyladenine+UDP-D-glucose->benzyladenine-9-N-glucoside+UDP
Equation: benzyladenine + UDP-Glc => benzyladenine-9-N-glucoside + UDP
Takes place in: cytosol
Where:
  benzyladenine = N-benzyladenine
  benzyladenine-9-N-glucoside = N-benzyl-9-(alpha-D-glucosyl)adenine

Reaction 5: kinetin+UDP-D-glucose->kinetin-9-N-glucoside+UDP
Equation: kinetin + UDP-Glc => kinetin-9-N-glucoside + UDP
Takes place in: cytosol
Where:
  kinetin-9-N-glucoside = 9-(alpha-D-glucosyl)kinetin

Reaction 6: cis-zeatin+UDP-D-glucose->cis-zeatin-9-N-glucoside+UDP
Equation: cis-zeatin + UDP-Glc => cis-zeatin-9-N-glucoside + UDP
Takes place in: cytosol
Where:
  cis-zeatin-9-N-glucoside = 9-(alpha-D-glucosyl)-cis-zeatin

Genes (3): Vfaba.Hedin2.R1.2g075120, Vfaba.Hedin2.R1.6g037680, Vfaba.Hedin2.R1.6g037720